A KEGG organism pathway
Organism: Saccharomyces eubayanus (Eukaryotes > Fungi > Ascomycetes > Saccharomycetes)
Genes are placed on KEGG's reference pathway by orthology. The organism may not use every step.

Reaction sequence 1 (genes listed for only part of it)
(1) L-Methionine => S-Adenosyl-L-methionine. Orthophosphate + Diphosphate + S-Adenosyl-L-methionine <=> ATP + L-Methionine + H2O (R00177, EC 2.5.1.6). Catalysed by S-adenosylmethionine synthetase: DI49_3697, DI49_0665.
(2) S-Adenosyl-L-methionine => S-Adenosylmethioninamine. S-Adenosyl-L-methionine + H+ <=> S-Adenosylmethioninamine + CO2 (R00178, EC 4.1.1.50). Catalysed by S-adenosylmethionine decarboxylase: DI49_2354.
(3) S-Adenosylmethioninamine => 5'-Methylthioadenosine. S-Adenosylmethioninamine + Putrescine <=> 5'-Methylthioadenosine + Spermidine (R01920, EC 2.5.1.16). Catalysed by spermidine synthase: DI49_5521.
(4) 5'-Methylthioadenosine => 5-Methylthio-D-ribose. Reaction R01401. No gene is listed for this step.
(5) 5-Methylthio-D-ribose => S-Methyl-5-thio-D-ribose 1-phosphate. Reaction R04143. No gene is listed for this step.
  Alternative to steps 4-5: 5'-Methylthioadenosine => S-Methyl-5-thio-D-ribose 1-phosphate. 5'-Methylthioadenosine + Orthophosphate <=> Adenine + S-Methyl-5-thio-D-ribose 1-phosphate (R01402, EC 2.4.2.28). Catalysed by 5'-methylthioadenosine phosphorylase: DI49_3545.
(6) S-Methyl-5-thio-D-ribose 1-phosphate <=> S-Methyl-5-thio-D-ribulose 1-phosphate (R04420, EC 5.3.1.23). Catalysed by methylthioribose-1-phosphate isomerase: DI49_5563.
(7) S-Methyl-5-thio-D-ribulose 1-phosphate => 2,3-Diketo-5-methylthiopentyl-1-phosphate. S-Methyl-5-thio-D-ribulose 1-phosphate <=> 2,3-Diketo-5-methylthiopentyl-1-phosphate + H2O (R07392, EC 4.2.1.109). Catalysed by methylthioribulose-1-phosphate dehydratase: DI49_3036.
(8) 2,3-Diketo-5-methylthiopentyl-1-phosphate => 2-Hydroxy-3-keto-5-methylthiopentenyl-1-phosphate. Reaction R07393. No gene is listed for this step.
(9) 2-Hydroxy-3-keto-5-methylthiopentenyl-1-phosphate => 1,2-Dihydroxy-5-(methylthio)pent-1-en-3-one. Reaction R07394. No gene is listed for this step.
  Alternative to steps 8-9: 2,3-Diketo-5-methylthiopentyl-1-phosphate => 1,2-Dihydroxy-5-(methylthio)pent-1-en-3-one. 2,3-Diketo-5-methylthiopentyl-1-phosphate + H2O <=> 1,2-Dihydroxy-5-(methylthio)pent-1-en-3-one + Orthophosphate (R07395, EC 3.1.3.77). Catalysed by enolase-phosphatase E1: DI49_1355.
(10) 1,2-Dihydroxy-5-(methylthio)pent-1-en-3-one => 4-Methylthio-2-oxobutanoic acid. 1,2-Dihydroxy-5-(methylthio)pent-1-en-3-one + Oxygen <=> 4-Methylthio-2-oxobutanoic acid + Formate (R07364, EC 1.13.11.54). Catalysed by 1,2-dihydroxy-3-keto-5-methylthiopentene dioxygenase: DI49_4096.
(11) 4-Methylthio-2-oxobutanoic acid => L-Methionine. Reaction R07396 or R12507. No gene is listed for this step.

Reaction sequence 2 (genes listed for only part of it)
(1) L-Aspartate => 4-Phospho-L-aspartate. ATP + L-Aspartate <=> ADP + 4-Phospho-L-aspartate (R00480, EC 2.7.2.4). Catalysed by aspartate kinase: DI49_1454.
(2) 4-Phospho-L-aspartate => L-Aspartate 4-semialdehyde. L-Aspartate 4-semialdehyde + Orthophosphate + NADP+ <=> 4-Phospho-L-aspartate + NADPH + H+ (R02291, EC 1.2.1.11). Catalysed by aspartate-semialdehyde dehydrogenase: DI49_0346.
(3) L-Aspartate 4-semialdehyde <=> L-Homoserine. L-Homoserine + NAD+ <=> L-Aspartate 4-semialdehyde + NADH + H+ (R01773, EC 1.1.1.3). Catalysed by homoserine dehydrogenase: DI49_3148. Alternatively: L-Homoserine + NADP+ <=> L-Aspartate 4-semialdehyde + NADPH + H+ (R01775, EC 1.1.1.3). Catalysed by homoserine dehydrogenase: DI49_3148.
(4) L-Homoserine <=> O-Succinyl-L-homoserine. Succinyl-CoA + L-Homoserine <=> CoA + O-Succinyl-L-homoserine (R01777, EC 2.3.1.46). Catalysed by homoserine O-acetyltransferase/O-succinyltransferase: DI49_4473.
(5) O-Succinyl-L-homoserine => L-Cystathionine. O-Succinyl-L-homoserine + L-Cysteine <=> L-Cystathionine + Succinate (R03260, EC 2.5.1.48). Catalysed by cystathionine gamma-synthase: DI49_3138, DI49_3476, DI49_4007.
(6) From the product of step 3: L-Homoserine => O-Phospho-L-homoserine. ATP + L-Homoserine <=> ADP + O-Phospho-L-homoserine (R01771, EC 2.7.1.39). Catalysed by homoserine kinase: DI49_2431.
(7) O-Phospho-L-homoserine => L-Cystathionine. Reaction R13363. No gene is listed for this step.
(8) L-Cystathionine => L-Homocysteine. L-Cystathionine + H2O <=> L-Homocysteine + Ammonia + Pyruvate (R01286, EC 4.4.1.13). Catalysed by cysteine-S-conjugate beta-lyase: DI49_1719, DI49_1794.
(9) L-Homocysteine => L-Methionine. 5-Methyltetrahydropteroyltri-L-glutamate + L-Homocysteine <=> Tetrahydropteroyltri-L-glutamate + L-Methionine (R04405, EC 2.1.1.14). Catalysed by 5-methyltetrahydropteroyltriglutamate--homocysteine methyltransferase: DI49_1497.

Reaction sequence 3
(1) L-Serine + L-Homocysteine => L-Cystathionine. L-Serine + L-Homocysteine <=> L-Cystathionine + H2O (R01290, EC 4.2.1.22). Catalysed by cystathionine beta-synthase: DI49_2118.
(2) L-Cystathionine <=> L-Cysteine. L-Cystathionine + H2O <=> L-Cysteine + Ammonia + 2-Oxobutanoate (R01001, EC 4.4.1.1). Catalysed by cystathionine gamma-lyase: DI49_0048.

Further reactions
  S-Adenosyl-L-homocysteine => L-Homocysteine. S-Adenosyl-L-homocysteine + H2O <=> Adenosine + L-Homocysteine (R00192, EC 3.13.2.1). Catalysed by adenosylhomocysteinase: DI49_1442.
  O-Acetyl-L-serine + Hydrogen sulfide => L-Cysteine. O-Acetyl-L-serine + Hydrogen sulfide <=> L-Cysteine + Acetate (R00897, EC 2.5.1.47). Catalysed by cysteine synthase: DI49_1976; O-acetylhomoserine/O-acetylserine sulfhydrylase: DI49_3807.
  S-Adenosylmethioninamine => 5'-Methylthioadenosine. S-Adenosylmethioninamine + Spermidine <=> 5'-Methylthioadenosine + Spermine (R02869, EC 2.5.1.22). Catalysed by spermine synthase: DI49_3670.
  1,2-Dihydroxy-5-(methylthio)pent-1-en-3-one => 3-(Methylthio)propanoate. 1,2-Dihydroxy-5-(methylthio)pent-1-en-3-one + Oxygen <=> 3-(Methylthio)propanoate + Formate + CO (R07363, EC 1.13.11.53). Catalysed by 1,2-dihydroxy-3-keto-5-methylthiopentene dioxygenase: DI49_4096.
  L-Homocysteine => L-Methionine. S-Methyl-L-methionine + L-Homocysteine <=> 2 L-Methionine (R11063, EC 2.1.1.10). Catalysed by homocysteine S-methyltransferase: DI49_2250, DI49_5198, DI49_1324.
  L-Homoserine => O-Acetyl-L-homoserine. Acetyl-CoA + L-Homoserine <=> CoA + O-Acetyl-L-homoserine (R01776, EC 2.3.1.31). Catalysed by homoserine O-acetyltransferase/O-succinyltransferase: DI49_4473.
  O-Acetyl-L-homoserine => L-Homocysteine. O-Acetyl-L-homoserine + Thiosulfate + Thioredoxin + H+ <=> L-Homocysteine + Sulfite + Thioredoxin disulfide + Acetate (R02026). Catalysed by cystathionine gamma-synthase: DI49_3138, DI49_3476, DI49_4007.
  O-Acetyl-L-homoserine => L-Cystathionine. O-Acetyl-L-homoserine + L-Cysteine <=> L-Cystathionine + Acetate (R03217, EC 2.5.1.48). Catalysed by cystathionine gamma-synthase: DI49_3138, DI49_3476, DI49_4007.
  O-Succinyl-L-homoserine => 2-Oxobutanoate. O-Succinyl-L-homoserine + H2O <=> 2-Oxobutanoate + Succinate + Ammonia (R00999, EC 2.5.1.48). Catalysed by cystathionine gamma-synthase: DI49_3138, DI49_3476, DI49_4007.
  2-Oxobutanoate <=> (S)-2-Aminobutanoate. (S)-2-Aminobutanoate + 2-Oxoglutarate <=> 2-Oxobutanoate + L-Glutamate (R10991, EC 2.6.1.42). Catalysed by branched-chain amino acid aminotransferase: DI49_2613, DI49_3156.
  (S)-2-Aminobutanoate => gamma-L-Glutamyl-L-2-aminobutyrate. ATP + L-Glutamate + (S)-2-Aminobutanoate <=> ADP + Orthophosphate + gamma-L-Glutamyl-L-2-aminobutyrate (R10993, EC 6.3.2.2). Catalysed by glutamate---cysteine ligase catalytic subunit: DI49_2919.
  gamma-L-Glutamyl-L-2-aminobutyrate => Ophthalmate. ATP + gamma-L-Glutamyl-L-2-aminobutyrate + Glycine <=> ADP + Orthophosphate + Ophthalmate (R10994, EC 6.3.2.3). Catalysed by glutathione synthase: DI49_2356.
  O-Succinyl-L-homoserine => L-Homocysteine. O-Succinyl-L-homoserine + Hydrogen sulfide <=> L-Homocysteine + Succinate (R01288, EC 2.5.1.48). Catalysed by cystathionine gamma-synthase: DI49_3138, DI49_3476, DI49_4007.
  L-Cysteine <=> Pyruvate. L-Cysteine + H2O <=> Hydrogen sulfide + Pyruvate + Ammonia (R00782, EC 4.4.1.1, 4.4.1.13). Catalysed by cystathionine gamma-lyase: DI49_0048; cysteine-S-conjugate beta-lyase: DI49_1719, DI49_1794.
  3-Sulfino-L-alanine => 3-Sulfinylpyruvate. 3-Sulfino-L-alanine + 2-Oxoglutarate <=> 3-Sulfinylpyruvate + L-Glutamate (R02619, EC 2.6.1.1). Catalysed by aspartate aminotransferase, cytoplasmic: DI49_3555; aspartate aminotransferase, mitochondrial: DI49_3270.
  Mercaptopyruvate => Pyruvate. Mercaptopyruvate + Thioredoxin <=> Hydrogen sulfide + Pyruvate + Thioredoxin disulfide (R03105, EC 2.8.1.2). Catalysed by thiosulfate/3-mercaptopyruvate sulfurtransferase: DI49_5072.
  L-Cysteine <=> Mercaptopyruvate. L-Cysteine + 2-Oxoglutarate <=> Mercaptopyruvate + Glutamate (R00896, EC 2.6.1.1). Catalysed by aspartate aminotransferase, cytoplasmic: DI49_3555; aspartate aminotransferase, mitochondrial: DI49_3270.
  L-Cysteate <=> 3-Sulfopyruvate. L-Cysteate + 2-Oxoglutarate <=> 3-Sulfopyruvate + L-Glutamate (R02433, EC 2.6.1.1). Catalysed by aspartate aminotransferase, cytoplasmic: DI49_3555; aspartate aminotransferase, mitochondrial: DI49_3270.
  L-Cystine => Thiocysteine. L-Cystine + H2O <=> Pyruvate + Ammonia + Thiocysteine (R02408, EC 4.4.1.1, 4.4.1.13). Catalysed by cystathionine gamma-lyase: DI49_0048; cysteine-S-conjugate beta-lyase: DI49_1719, DI49_1794.
  O-Phospho-L-serine <=> 3-Phosphonooxypyruvate. O-Phospho-L-serine + 2-Oxoglutarate <=> 3-Phosphonooxypyruvate + L-Glutamate (R04173, EC 2.6.1.52). Catalysed by phosphoserine aminotransferase: DI49_5016.
  3-Phosphonooxypyruvate <=> 3-Phospho-D-glycerate. 3-Phospho-D-glycerate + NAD+ <=> 3-Phosphonooxypyruvate + NADH + H+ (R01513, EC 1.1.1.95). Catalysed by D-3-phosphoglycerate dehydrogenase / 2-oxoglutarate reductase: DI49_2710, DI49_1486.
  O-Phospho-L-serine => L-Cysteine. O-Phospho-L-serine + Hydrogen sulfide <=> L-Cysteine + Orthophosphate (R07274, EC 2.5.1.47). Catalysed by cysteine synthase: DI49_1976.
  L-Methionine S-oxide => L-Methionine. L-Methionine + Thioredoxin disulfide + H2O <=> L-Methionine S-oxide + Thioredoxin (R02025, EC 1.8.4.14). Catalysed by L-methionine (R)-S-oxide reductase: DI49_3302.
  (2R)-3-Sulfolactate <=> 3-Sulfopyruvate. (2R)-3-Sulfolactate + NAD+ <=> 3-Sulfopyruvate + NADH + H+ (R07136, EC 1.1.1.37). Catalysed by malate dehydrogenase: DI49_2281, DI49_3290, DI49_0988.

Other genes on the map
  DI49_1777: ARO8-like protein [K00838; EC 2.6.1.57, 2.6.1.39, 2.6.1.27, 2.6.1.5]

This pathway is Cysteine and methionine metabolism - Saccharomyces eubayanus.
KEGG pathway seub00270
Class: Metabolism > Amino acid metabolism

Modules complete in this genome
  Methionine salvage pathway (M00034)
  Cysteine biosynthesis, homocysteine + serine => cysteine (M00338)
  Methionine biosynthesis, aspartate => homoserine => methionine (M00017)
